Naphthalene degradation - Mycolicibacterium fluoranthenivorans
KEGG pathway mflu00626
Organism: Mycolicibacterium fluoranthenivorans (Prokaryotes > Bacteria > Actinomycetota > Mycolicibacterium)
The steps and any description are KEGG's general ones. This genome's genes are matched to them by orthology.
Only part of this genome's gene assignments is listed here.
Class: Metabolism > Xenobiotics biodegradation and metabolism

[Reactions]
1-Hydroxymethylnaphthalene => 1-Naphthaldehyde. 1-Hydroxymethylnaphthalene + NAD+ <=> 1-Naphthaldehyde + NADH + H+ (R06917, EC 1.1.1.1). Catalysed by alcohol dehydrogenase, propanol-preferring: HZU40_25135.
(2-Naphthyl)methanol => 2-Naphthaldehyde. (2-Naphthyl)methanol + NAD+ <=> 2-Naphthaldehyde + NADH + H+ (R06927, EC 1.1.1.1). Catalysed by alcohol dehydrogenase, propanol-preferring: HZU40_25135.
